Galactose metabolism in Sulfitobacter sabulilitoris

Class: Carbohydrate metabolism. Proteins placed by automatic annotation (unreviewed entries).

Member: UDP-glucose 4-epimerase (EC 5.1.3.2). Genes: galE (FDT80_10315, A0A5S3PF22), galE (FDT80_04140, A0A5S3PK44), galE (FDT80_17460, A0A5S3PZY1)
  UDP-alpha-D-glucose = UDP-alpha-D-galactose [RHEA:22168]
